A KEGG organism pathway
Organism: Photobacterium damselae subsp. damselae (Prokaryotes > Bacteria > other Gammaproteobacteria > Photobacterium)
The steps and any description are KEGG's general ones. This genome's genes are matched to them by orthology.

## Reaction sequence 1
Step 1: D-Erythrose 4-phosphate <=> 4-Phospho-D-erythronate. D-Erythrose 4-phosphate + NAD+ + H2O <=> 4-Phospho-D-erythronate + NADH + H+ (R01825, EC 1.2.1.72). Catalysed by D-erythrose 4-phosphate dehydrogenase: CAY62_11845.
Step 2: 4-Phospho-D-erythronate <=> 2-Oxo-3-hydroxy-4-phosphobutanoate. 4-Phospho-D-erythronate + NAD+ <=> 2-Oxo-3-hydroxy-4-phosphobutanoate + NADH + H+ (R04210, EC 1.1.1.290). Catalysed by erythronate-4-phosphate dehydrogenase: CAY62_09785.
Step 3: 2-Oxo-3-hydroxy-4-phosphobutanoate <=> O-Phospho-4-hydroxy-L-threonine. O-Phospho-4-hydroxy-L-threonine + 2-Oxoglutarate <=> 2-Oxo-3-hydroxy-4-phosphobutanoate + L-Glutamate (R05085, EC 2.6.1.52). Catalysed by phosphoserine aminotransferase: CAY62_04900.
Step 4: O-Phospho-4-hydroxy-L-threonine => 2-Amino-3-oxo-4-phosphonooxybutyrate. O-Phospho-4-hydroxy-L-threonine + NAD+ <=> 2-Amino-3-oxo-4-phosphonooxybutyrate + NADH + H+ (R05681, EC 1.1.1.262). Catalysed by 4-hydroxythreonine-4-phosphate dehydrogenase: CAY62_01235.
Step 5: 2-Amino-3-oxo-4-phosphonooxybutyrate => 3-Amino-2-oxopropyl phosphate. 2-Amino-3-oxo-4-phosphonooxybutyrate <=> 3-Amino-2-oxopropyl phosphate + CO2 (R07406, EC 1.1.1.262). Catalysed by 4-hydroxythreonine-4-phosphate dehydrogenase: CAY62_01235.
Step 6: 3-Amino-2-oxopropyl phosphate => Pyridoxine phosphate. 3-Amino-2-oxopropyl phosphate + 1-Deoxy-D-xylulose 5-phosphate <=> Pyridoxine phosphate + Orthophosphate + 2 H2O (R05838, EC 2.6.99.2). Catalysed by pyridoxine 5-phosphate synthase: CAY62_11670.
Step 7: Pyridoxine phosphate => Pyridoxal phosphate. Pyridoxine phosphate + Oxygen <=> Hydrogen peroxide + Pyridoxal phosphate (R00278, EC 1.4.3.5). Catalysed by pyridoxamine 5'-phosphate oxidase: CAY62_18275.

## Further reactions
* O-Phospho-4-hydroxy-L-threonine => 4-Hydroxy-L-threonine. O-Phospho-4-hydroxy-L-threonine + H2O <=> 4-Hydroxy-L-threonine + Orthophosphate (R05086, EC 4.2.3.1). Catalysed by threonine synthase: CAY62_01820.
* Pyridoxal => Pyridoxal phosphate. ATP + Pyridoxal <=> ADP + Pyridoxal phosphate (R00174, EC 2.7.1.35). Catalysed by pyridoxine kinase: CAY62_19065.
* Pyridoxal phosphate => Pyridoxal. Pyridoxal phosphate + H2O <=> Pyridoxal + Orthophosphate (R00173, EC 3.1.3.74). Catalysed by sugar-phosphatase / pyridoxal phosphatase: CAY62_13805.
* Pyridoxine <=> Pyridoxal. Pyridoxine + Oxygen <=> Pyridoxal + Hydrogen peroxide (R01711, EC 1.4.3.5). Catalysed by pyridoxamine 5'-phosphate oxidase: CAY62_18275.
* Pyridoxine => Pyridoxine phosphate. ATP + Pyridoxine <=> ADP + Pyridoxine phosphate (R01909, EC 2.7.1.35). Catalysed by pyridoxine kinase: CAY62_19065.
* Pyridoxine phosphate => Pyridoxine. Pyridoxine + Orthophosphate <=> Pyridoxine phosphate + H2O (R01911, EC 3.1.3.74). Catalysed by sugar-phosphatase / pyridoxal phosphatase: CAY62_13805.
* Pyridoxamine phosphate => Pyridoxal phosphate. Pyridoxamine phosphate + H2O + Oxygen <=> Pyridoxal phosphate + Ammonia + Hydrogen peroxide (R00277, EC 1.4.3.5). Catalysed by pyridoxamine 5'-phosphate oxidase: CAY62_18275.
* Pyridoxamine <=> Pyridoxal. Pyridoxamine + H2O + Oxygen <=> Pyridoxal + Ammonia + Hydrogen peroxide (R01710, EC 1.4.3.5). Catalysed by pyridoxamine 5'-phosphate oxidase: CAY62_18275.
* Pyridoxamine => Pyridoxamine phosphate. ATP + Pyridoxamine <=> ADP + Pyridoxamine phosphate (R02493, EC 2.7.1.35). Catalysed by pyridoxine kinase: CAY62_19065.

The pathway described above: Vitamin B6 metabolism - Photobacterium damselae subsp. damselae
KEGG pathway pds00750
Class: Metabolism > Metabolism of cofactors and vitamins

## Modules complete in this genome
* Pyridoxal phosphate biosynthesis, erythrose-4P => pyridoxal-P (M00124)
